Organism: Macrococcus hajekii. Proteins placed by automatic annotation (unreviewed entries).

Member: glucose-1-phosphate adenylyltransferase (EC 2.7.7.27). Genes: glgC (ERX37_03985, A0A4R6BN31)
  alpha-D-glucose 1-phosphate + ATP + H(+) = ADP-alpha-D-glucose + diphosphate [RHEA:12120]
Member: starch synthase (EC 2.4.1.21). Genes: glgA (ERX37_03975, A0A4R6BN91)
  [(1->4)-alpha-D-glucosyl](n) + ADP-alpha-D-glucose = [(1->4)-alpha-D-glucosyl](n+1) + ADP + H(+) [RHEA:18189]
Other members. Genes: glgB (ERX37_03990, A0A4R6BN23)

Pathway: glycogen biosynthesis (glycan biosynthesis) in Macrococcus hajekii.
